Protoporphyrin-IX biosynthesis in Wansuia hejianensis

Class: Porphyrin-containing compound metabolism. Proteins placed by automatic annotation (unreviewed entries).

Sub-pathway: 5-aminolevulinate from L-glutamyl-tRNA(Glu)
Step 1 of 2: glutamyl-tRNA reductase (EC 1.2.1.70). Genes: hemA (H9Q79_03980, A0A7G9GF74)
  (S)-4-amino-5-oxopentanoate + tRNA(Glu) + NADP(+) = L-glutamyl-tRNA(Glu) + NADPH + H(+) [RHEA:12344]
Step 2 of 2: glutamate-1-semialdehyde 2,1-aminomutase (EC 5.4.3.8). Genes: hemL (H9Q79_04005, A0A7G9GF78)
  (S)-4-amino-5-oxopentanoate = 5-aminolevulinate [RHEA:14265]

Sub-pathway: coproporphyrinogen-III from 5-aminolevulinate
Step 1 of 4: porphobilinogen synthase (EC 4.2.1.24). Genes: hemB (H9Q79_04000, A0A7G9GF77)
  2 5-aminolevulinate = porphobilinogen + 2 H2O + H(+) [RHEA:24064]
